Translesion Synthesis by POLH

Organism: Xenopus tropicalis
Source: Reactome R-XTR-110320; GO: error-free translesion synthesis (GO:0070987)

Inferred computationally, by protein orthology, from the curated human pathway; names of forms and residue numbers follow that pathway's proteins.

Evidence (PubMed): 10369688, 10856253

Parent pathway: Translesion synthesis by Y family DNA polymerases bypasses lesions on DNA template

Steps in order:

1. SPRTN recruits VCP to monoUb:K164-PCNA associated with POLH
Inputs: NPLOC4:UFD1L:VCP + SPRTN:POLH:MonoUb:K164-PCNA:RPA:RFC:(TT-CPD:AA-polydNMP)-DNA Template
Outputs: NPLOC4:UFD1L:VCP:SPRTN:POLH:MonoUb:K164-PCNA:RPA:RFC:(TT-CPD:AA-polydNMP)-DNA Template
Compartment: nucleoplasm
Where:
  NPLOC4:UFD1L:VCP = complex of VCP hexamer, ufd1, NPLOC4
  VCP hexamer = complex of 6 VCP
  SPRTN:POLH:MonoUb:K164-PCNA:RPA:RFC:(TT-CPD:AA-polydNMP)-DNA Template = complex of POLH:MonoUb:K164-PCNA:RPA:RFC:(TT-CPD:AA-polydNMP)-DNA Template, SPRTN
  POLH:MonoUb:K164-PCNA:RPA:RFC:(TT-CPD:AA-polydNMP)-DNA Template = complex of Ghost homologue of (TT-CPD:AA-polydNMP)-DNA Template, POLH, MonoUb:K164-PCNA:RPA:RFC
  MonoUb:K164-PCNA:RPA:RFC = complex of RPA heterotrimer, RFC Heteropentamer, MonoUb:K164-PCNA homotrimer
  RPA heterotrimer = complex of Ghost homologue of RPA2, RPA3, Ghost homologue of RPA1
  RFC Heteropentamer = complex of RFC1, RFC3, RFC2, RFC5, RFC4
  MonoUb:K164-PCNA homotrimer = complex of MonoUb:K164-PCNA, 2 Ghost homologue of PCNA
  MonoUb:K164-PCNA = complex of Ghost homologue of MonoUb-K164-PCNA, Ubiquitin
  Ubiquitin = any of rps27a(1-76), ubc, uba52
  NPLOC4:UFD1L:VCP:SPRTN:POLH:MonoUb:K164-PCNA:RPA:RFC:(TT-CPD:AA-polydNMP)-DNA Template = complex of NPLOC4:UFD1L:VCP, SPRTN:POLH:MonoUb:K164-PCNA:RPA:RFC:(TT-CPD:AA-polydNMP)-DNA Template
Evidence (PubMed): 23042607, 23042605, 22902628
Leads to: step 2

2. SPRTN:VCP-mediated release of POLH from monoUb:K164-PCNA
Inputs: NPLOC4:UFD1L:VCP:SPRTN:POLH:MonoUb:K164-PCNA:RPA:RFC:(TT-CPD:AA-polydNMP)-DNA Template + ATP
Outputs: ADP + POLH + NPLOC4:UFD1L:VPC:SPRTN:MonoUb:K164-PCNA:RPA:RFC:(TT-CPD:AA-polydNMP)-Template DNA
Compartment: nucleoplasm
Catalyst: NPLOC4:UFD1L:VCP:SPRTN:POLH:MonoUb:K164-PCNA:RPA:RFC:(TT-CPD:AA-polydNMP)-DNA Template, ATP hydrolysis activity (active unit: VCP hexamer) (EC 3.6.1.3)
Where:
  NPLOC4:UFD1L:VPC:SPRTN:MonoUb:K164-PCNA:RPA:RFC:(TT-CPD:AA-polydNMP)-Template DNA = complex of Ghost homologue of (TT-CPD:AA-polydNMP)-DNA Template, NPLOC4:UFD1L:VCP, MonoUb:K164-PCNA:RPA:RFC, SPRTN
Evidence (PubMed): 23042607, 23042605, 16139798, 24768535

3. RCHY1 binds POLH
Inputs: RCHY1 + POLH
Outputs: POLH:RCHY1
Compartment: nucleoplasm
Where:
  POLH:RCHY1 = complex of RCHY1, POLH
Evidence (PubMed): 20008555
Leads to: step 4

4. RCHY1 monoubiquitinates POLH
Inputs: 4 Ubiquitin + POLH:RCHY1
Outputs: RCHY1 + MonoUb:K682,K686,K694,K709-POLH
Compartment: nucleoplasm
Catalyst: POLH:RCHY1, ubiquitin-protein transferase activity (active unit: RCHY1) (EC 6.3.2.19)
Where:
  MonoUb:K682,K686,K694,K709-POLH = complex of 4 Ubiquitin, MonoUb-K682,K686,K694,K709-POLH
  MonoUb-K682,K686,K694,K709-POLH: with ubiquitinylated lysine at 682, ubiquitinylated lysine at 686, ubiquitinylated lysine at 694, ubiquitinylated lysine at 709
Evidence (PubMed): 21791603, 20159558

Members (15): nploc4, polh, rchy1, rfc1, rfc2, rfc3, rfc4, rfc5, rpa3, rps27a, sprtn, uba52, ubc, ufd1, vcp